Organism: Arabidopsis thaliana
Source: MapMan bin assignment (MapMan store resource 532)

Genes assigned to this bin (4):
- AT4G20460 (NAD(P)-binding Rossmann-fold superfamily protein)
- DUR (NAD(P)-binding Rossmann-fold superfamily protein)
- MEE25 (NAD(P)-binding Rossmann-fold superfamily protein)
- MUR4 (NAD(P)-binding Rossmann-fold superfamily protein)

MapMan bin: Carbohydrate metabolism > nucleotide sugar biosynthesis > UDP-L-arabinose biosynthesis > UDP-D-xylose 4-epimerase
Identifier: 3.13.7.1
Parent bin: Carbohydrate metabolism > nucleotide sugar biosynthesis > UDP-L-arabinose biosynthesis
